Rnf135
Organism: Rattus norvegicus (translated from human by orthology)
Evidence: text mining, prediction, high-throughput screens or automatic expansion of pathway diagrams; not curated as such by hand
Identifier: Q5M929
Protein name: E3 ubiquitin-protein ligase RNF135

Text-mined or predicted regulation:
1. E2f4 regulates transcription of Rnf135 [HTRIdb, PAZAR, DoRothEA confidence D; PMID 17531812]
2. Transcription factors without a cited paper, each regulates transcription of Rnf135: A0A8I5ZMQ8, Egr1 [PAZAR, DoRothEA confidence D]